Pathway: Carbon fixation pathways in prokaryotes - Deinococcus proteolyticus
KEGG pathway dpt00720
Organism: Deinococcus proteolyticus (Prokaryotes > Bacteria > Deinococcota > Deinococcus)
Projected from a reference pathway through KEGG orthologs, so not all of it need apply to this organism.
Class: Metabolism > Energy metabolism

Carbon fixation is an important pathway for autotrophs living in various environments. Plants and cyanobacteria fix CO2 as organic compounds using solar energy mainly by the reductive pentose phosphate cycle (also called Calvin cycle, Calvin-Benson cycle, or Calvin-Benson-Bassham cycle). There are, at least, five additional carbon fixation pathways known to exist in autotrophic bacteria and archaea, which differ in reducing compounds, energy source, and oxygen sensitivity of enzymes. (i) The reductive citric acid cycle (Arnon-Buchanan cycle) is found in microaerophiles and anaerobes, such as green sulfur bacteria. In one complete turn of this cycle, four molecules of CO2 are fixed by the enzymes that are sensitive to oxygen, resulting in the production of one molecule of oxaloacetate, which is itself an intermediate of the cycle. (ii) The reductive acetyl-CoA pathway (Wood-Ljungdahl pathway) is found in strictly anaerobic bacteria and archaea (Proteobacteria, Planctomycetes, Spirochaetes, and Euryarchaeota), some of which are methane-forming. A bifunctional enzyme, carbon monoxide dehydrogenase/acetyl-CoA synthase, catalyzes the reactions from CO2 to CO and from CO2 to a methyl group, and then to generate acetyl-CoA. (iii) The 3-hydroxypropionate bicycle is found in some green non-sulphur bacteria of the family Chloroflexaceae. In one complete turn of this bicycle, three molecules of bicarbonate are converted into one molecule of pyruvate. In addition, this bicycle provides the secondary benefit of useful intermediates for biosynthesis: acetyl-CoA, glyoxylate, and succinyl-CoA. (iv) The hydroxypropionate-hydroxybutyrate cycle is found in aerobic Crenarchaeota, Acidianus, Metallosphaera, and Sulfolobales. Some of the intermediates and the carboxylation reactions are the same as in the 3-hydroxypropionate bicycle. One complete turn of this cycle generates two molecules of acetyl-CoA, one of which is reutilized in the the cycle and the other is removed for cell material biosynthesis. (v) The dicarboxylate-hydroxybutyrate cycle was named after its intermediates: succinate (a kind of dicarboxylate) and hydroxybutyrate. This cycle has been found only in Ignicoccus hospitals, a strictly anaerobic hyperthermophilic archaea. Recent genome study suggests that this cycle may exist in Desulfurococcales (to which Ignicoccus belongs) and Thermoproteales (a taxon close to the origin of archaea). The first half of the cycle, from acetyl-CoA to succinate-CoA, corresponds to the reductive citric acid cycle and the latter half of the cycle, from succinate-CoA to two molecules of acetyl-CoA, corresponds to the hydroxypropionate-hydroxybutyrate cycle.

Phosphate acetyltransferase-acetate kinase pathway, acetyl-CoA => acetate (module M00579, complete in this genome):
(1) Acetyl-CoA <=> Acetyl phosphate. Acetyl-CoA + Orthophosphate <=> CoA + Acetyl phosphate (R00230, EC 2.3.1.8). Catalysed by phosphate acetyltransferase: Deipr_0245.
(2) Acetyl phosphate <=> Acetate. ATP + Acetate <=> ADP + Acetyl phosphate (R00315, EC 2.7.2.1). Catalysed by acetate kinase: Deipr_0244.

Reductive citrate cycle (Arnon-Buchanan cycle) (module M00173, partly present):
(1) Acetyl-CoA => Pyruvate. Reaction R01196 or R10866. No gene is listed for this step.
(2) Pyruvate => Phosphoenolpyruvate. ATP + Pyruvate + H2O <=> AMP + Phosphoenolpyruvate + Orthophosphate (R00199, EC 2.7.9.2). Catalysed by pyruvate, water dikinase: Deipr_1182.
(3) Phosphoenolpyruvate => Oxaloacetate. Orthophosphate + Oxaloacetate <=> H2O + Phosphoenolpyruvate + CO2 (R00345, EC 4.1.1.31). Catalysed by phosphoenolpyruvate carboxylase: Deipr_0388.
(4) Oxaloacetate => (S)-Malate. (S)-Malate + NAD+ <=> Oxaloacetate + NADH + H+ (R00342, EC 1.1.1.37). Catalysed by malate dehydrogenase: Deipr_0097.
(5) (S)-Malate <=> Fumarate. (S)-Malate <=> Fumarate + H2O (R01082, EC 4.2.1.2). Catalysed by fumarate hydratase, class II: Deipr_1747.
(6) Fumarate <=> Succinate. Quinone + Succinate <=> Hydroquinone + Fumarate (R02164, EC 1.3.5.1). Catalysed by succinate dehydrogenase flavoprotein subunit: Deipr_0995; succinate dehydrogenase iron-sulfur subunit: Deipr_0994; succinate dehydrogenase cytochrome b subunit: Deipr_0997; succinate dehydrogenase membrane anchor subunit: Deipr_0996.
(7) Succinate => Succinyl-CoA. ATP + Succinate + CoA <=> ADP + Orthophosphate + Succinyl-CoA (R00405, EC 6.2.1.5). Catalysed by succinyl-CoA synthetase alpha subunit: Deipr_0965; succinyl-CoA synthetase beta subunit: Deipr_0966.
(8) Succinyl-CoA => 2-Oxoglutarate. Reaction R01197. No gene is listed for this step.
(9) 2-Oxoglutarate => Isocitrate. Isocitrate + NADP+ <=> 2-Oxoglutarate + CO2 + NADPH + H+ (R00267, EC 1.1.1.42). Catalysed by isocitrate dehydrogenase: Deipr_0474.
(10) Isocitrate => cis-Aconitate. Isocitrate <=> cis-Aconitate + H2O (R01900, EC 4.2.1.3). Catalysed by aconitate hydratase: Deipr_1153.
(11) cis-Aconitate => Citrate. Citrate <=> cis-Aconitate + H2O (R01325, EC 4.2.1.3). Catalysed by aconitate hydratase: Deipr_1153.
(12) Citrate => (3S)-Citryl-CoA. Reaction R01322. No gene is listed for this step.
(13) (3S)-Citryl-CoA => Oxaloacetate + Acetyl-CoA. Reaction R00354. No gene is listed for this step.

Further reactions:
* Acetyl-CoA => Malonyl-CoA. ATP + Acetyl-CoA + HCO3- <=> ADP + Orthophosphate + Malonyl-CoA (R00742, EC 6.4.1.2). Catalysed by acetyl-CoA carboxylase, biotin carboxylase subunit: Deipr_1352; acetyl-CoA carboxylase carboxyl transferase subunit alpha: Deipr_1629; acetyl-CoA carboxylase carboxyl transferase subunit beta: Deipr_1630; acetyl-CoA carboxylase biotin carboxyl carrier protein: Deipr_1353.
* (S)-Methylmalonyl-CoA => (R)-Methylmalonyl-CoA. (R)-Methylmalonyl-CoA <=> (S)-Methylmalonyl-CoA (R02765, EC 5.1.99.1). Catalysed by methylmalonyl-CoA/ethylmalonyl-CoA epimerase: Deipr_0598.
* (R)-Methylmalonyl-CoA <=> Succinyl-CoA (R00833, EC 5.4.99.2). Catalysed by methylmalonyl-CoA mutase: Deipr_2012.
* Acetoacetyl-CoA => Acetyl-CoA. 2 Acetyl-CoA <=> CoA + Acetoacetyl-CoA (R00238, EC 2.3.1.9). Catalysed by acetyl-CoA C-acetyltransferase: Deipr_0671.
* Formate + Tetrahydrofolate => 10-Formyltetrahydrofolate. Tetrahydrofolate + Formate + ATP <=> ADP + Orthophosphate + 10-Formyltetrahydrofolate (R00943, EC 6.3.4.3). Catalysed by formate--tetrahydrofolate ligase: Deipr_2145.
* 10-Formyltetrahydrofolate => 5,10-Methenyltetrahydrofolate. 5,10-Methenyltetrahydrofolate + H2O <=> 10-Formyltetrahydrofolate + H+ (R01655, EC 3.5.4.9). Catalysed by methylenetetrahydrofolate dehydrogenase (NADP+) / methenyltetrahydrofolate cyclohydrolase: Deipr_1422, Deipr_0052.
* 5,10-Methenyltetrahydrofolate => 5,10-Methylenetetrahydrofolate. 5,10-Methylenetetrahydrofolate + NADP+ <=> 5,10-Methenyltetrahydrofolate + NADPH (R01220, EC 1.5.1.5). Catalysed by methylenetetrahydrofolate dehydrogenase (NADP+) / methenyltetrahydrofolate cyclohydrolase: Deipr_1422, Deipr_0052.
* Acetate => Acetyl-CoA. ATP + Acetate + CoA <=> AMP + Diphosphate + Acetyl-CoA (R00235, EC 6.2.1.1). Catalysed by acetyl-CoA synthetase: Deipr_1530, Deipr_1344, Deipr_0606.

Modules complete in this genome:
* Phosphate acetyltransferase-acetate kinase pathway, acetyl-CoA => acetate (M00579)
